Organism: Haloechinothrix alba. Proteins placed by automatic annotation (unreviewed entries).

Sub-pathway: 7,8-diaminononanoate from 8-amino-7-oxononanoate (SAM route)
Step 1 of 1: adenosylmethionine--8-amino-7-oxononanoate transaminase (EC 2.6.1.62). Genes: bioA (SAMN06265360_106203, A0A238WIE1)
  (8S)-8-amino-7-oxononanoate + S-adenosyl-L-methionine = S-adenosyl-4-methylsulfanyl-2-oxobutanoate + (7R,8S)-7,8-diammoniononanoate [RHEA:16861]

Sub-pathway: biotin from 7,8-diaminononanoate
Step 1 of 2: dethiobiotin synthase (EC 6.3.3.3). Genes: bioD (SAMN06265360_106204, A0A238WJ34)
  (7R,8S)-7,8-diammoniononanoate + CO2 + ATP = (4R,5S)-dethiobiotin + ADP + phosphate + 3 H(+) [RHEA:15805]
Step 2 of 2: biotin synthase (EC 2.8.1.6). Genes: bioB (SAMN06265360_106205, A0A238WJ44)
  (4R,5S)-dethiobiotin + (sulfur carrier)-SH + 2 reduced [2Fe-2S]-[ferredoxin] + 2 S-adenosyl-L-methionine = (sulfur carrier)-H + biotin + 2 5'-deoxyadenosine + 2 L-methionine + 2 oxidized [2Fe-2S]-[ferredoxin] [RHEA:22060]

Pathway: biotin biosynthesis (cofactor biosynthesis) in Haloechinothrix alba.
